L-arginine biosynthesis in Novosphingobium barchaimii LL02

Class: Amino-acid biosynthesis. Proteins placed by automatic annotation (unreviewed entries).

Sub-pathway: N(2)-acetyl-L-ornithine from L-glutamate
Step 1 of 4: amino-acid N-acetyltransferase (EC 2.3.1.1); glutamate N-acetyltransferase (EC 2.3.1.35). Genes: argJ (V474_07395, A0A0J7Y700)
  L-glutamate + acetyl-CoA = N-acetyl-L-glutamate + CoA + H(+) [RHEA:24292]
  N(2)-acetyl-L-ornithine + L-glutamate = N-acetyl-L-glutamate + L-ornithine [RHEA:15349]
Step 2 of 4: acetylglutamate kinase (EC 2.7.2.8). Genes: argB (V474_22050, A0A0J7XRA2)
  N-acetyl-L-glutamate + ATP = N-acetyl-L-glutamyl 5-phosphate + ADP [RHEA:14629]
Step 3 of 4: N-acetyl-gamma-glutamyl-phosphate reductase (EC 1.2.1.38). Genes: argC (V474_19660, A0A0J7XUB7)
  N-acetyl-L-glutamate 5-semialdehyde + phosphate + NADP(+) = N-acetyl-L-glutamyl 5-phosphate + NADPH + H(+) [RHEA:21588]
Step 4 of 4: acetylornithine transaminase (EC 2.6.1.11). Genes: argD (V474_20250, A0A0J7XUQ3)
  N(2)-acetyl-L-ornithine + 2-oxoglutarate = N-acetyl-L-glutamate 5-semialdehyde + L-glutamate [RHEA:18049]

Sub-pathway: carbamoyl phosphate from bicarbonate
Step 1 of 1: carbamoyl-phosphate synthase (glutamine-hydrolyzing) (EC 6.3.5.5). Genes: carA (V474_09885, A0A0J7Y6H0)
  hydrogencarbonate + L-glutamine + 2 ATP + H2O = carbamoyl phosphate + L-glutamate + 2 ADP + phosphate + 2 H(+) [RHEA:18633]
  L-glutamine + H2O = L-glutamate + NH4(+) [RHEA:15889]
Step 1 of 1: carbamoyl-phosphate synthase (glutamine-hydrolyzing) (EC 6.3.5.5); carbamoyl-phosphate synthase (ammonia) (EC 6.3.4.16). Genes: carB (V474_09870, A0A0J7Y762)
  hydrogencarbonate + L-glutamine + 2 ATP + H2O = carbamoyl phosphate + L-glutamate + 2 ADP + phosphate + 2 H(+) [RHEA:18633]
  hydrogencarbonate + NH4(+) + 2 ATP = carbamoyl phosphate + 2 ADP + phosphate + 2 H(+) [RHEA:18029]

Sub-pathway: L-arginine from L-ornithine and carbamoyl phosphate
Step 2 of 3: argininosuccinate synthase (EC 6.3.4.5). Genes: argG (V474_05900, A0A0J7XFS0)
  L-citrulline + L-aspartate + ATP = 2-(N(omega)-L-arginino)succinate + AMP + diphosphate + H(+) [RHEA:10932]
Step 3 of 3: argininosuccinate lyase (EC 4.3.2.1). Genes: argH (V474_19275, A0A0J7XU48)
  2-(N(omega)-L-arginino)succinate = fumarate + L-arginine [RHEA:24020]
